Amino acids and related molecules in Tetrasphaera australiensis Ben110
Subsystem of EMBL GEMs Tetrasphaera australiensis Ben110, a genome-scale metabolic model of Tetrasphaera australiensis Ben110. It holds 3 reactions and 1 gene.
The model file names no subsystems; reactions are grouped by the subsystem or pathway that their identifiers have in BiGG, VMH, KEGG or MetaCyc, so a group may be only a fragment of its pathway.

- L-Arginine + H2O → Urea + L Ornithine in the cytosol. Arginase (EC 3.5.3.1), no gene assigned.
- 2-Oxoglutarate + L Ornithine → L-Glutamate + L-Glutamate 5-semialdehyde in the cytosol. Ornithine transaminase (EC 2.6.1.13), encoded by WP_048694135.1.
- H2O + S-Ribosyl-L-homocysteine → L-Homocysteine + D-Ribose in the cytosol. 5 deoxyribos 5 ylhomocysteinase (EC 4.4.1.21), no gene assigned.